GSMUA_Achr11G05140_001 targets
Musa acuminata, PlantRegMap

Method: promoter scan with the factor's binding motif, no further support

Genes with the motif in their promoter (741):
GSMUA_Achr10G00760_001, GSMUA_Achr10G03150_001, GSMUA_Achr10G03740_001, GSMUA_Achr10G04520_001, GSMUA_Achr10G05340_001, GSMUA_Achr10G05390_001, GSMUA_Achr10G05890_001, GSMUA_Achr10G06230_001, GSMUA_Achr10G06900_001, GSMUA_Achr10G06960_001, GSMUA_Achr10G08460_001, GSMUA_Achr10G08830_001, GSMUA_Achr10G09060_001, GSMUA_Achr10G09460_001, GSMUA_Achr10G09680_001, GSMUA_Achr10G10040_001, GSMUA_Achr10G10270_001, GSMUA_Achr10G10750_001, GSMUA_Achr10G11710_001, GSMUA_Achr10G12940_001, GSMUA_Achr10G13250_001, GSMUA_Achr10G13600_001, GSMUA_Achr10G15222_001, GSMUA_Achr10G15720_001, GSMUA_Achr10G16000_001,
GSMUA_Achr10G16422_001, GSMUA_Achr10G16870_001, GSMUA_Achr10G17040_001, GSMUA_Achr10G17350_001, GSMUA_Achr10G17670_001, GSMUA_Achr10G17970_001, GSMUA_Achr10G18020_001, GSMUA_Achr10G18630_001, GSMUA_Achr10G18690_001, GSMUA_Achr10G18800_001, GSMUA_Achr10G18980_001, GSMUA_Achr10G19150_001, GSMUA_Achr10G19380_001, GSMUA_Achr10G19640_001, GSMUA_Achr10G20570_001, GSMUA_Achr10G21120_001, GSMUA_Achr10G21130_001, GSMUA_Achr10G21190_001, GSMUA_Achr10G21200_001, GSMUA_Achr10G23030_001, GSMUA_Achr10G23590_001, GSMUA_Achr10G23800_001, GSMUA_Achr10G23810_001, GSMUA_Achr10G23820_001, GSMUA_Achr10G25610_001,
GSMUA_Achr10G26390_001, GSMUA_Achr10G26930_001, GSMUA_Achr10G27360_001, GSMUA_Achr10G27770_001, GSMUA_Achr10G29080_001, GSMUA_Achr10G29230_001, GSMUA_Achr10G31550_001, GSMUA_Achr11G00170_001, GSMUA_Achr11G00960_001, GSMUA_Achr11G01110_001, GSMUA_Achr11G01210_001, GSMUA_Achr11G02180_001, GSMUA_Achr11G02700_001, GSMUA_Achr11G03420_001, GSMUA_Achr11G03450_001, GSMUA_Achr11G03590_001, GSMUA_Achr11G04080_001, GSMUA_Achr11G04300_001, GSMUA_Achr11G05200_001, GSMUA_Achr11G05510_001, GSMUA_Achr11G07020_001, GSMUA_Achr11G07320_001, GSMUA_Achr11G07400_001, GSMUA_Achr11G08400_001, GSMUA_Achr11G08740_001,
GSMUA_Achr11G11420_001, GSMUA_Achr11G11550_001, GSMUA_Achr11G11570_001, GSMUA_Achr11G11580_001, GSMUA_Achr11G11610_001, GSMUA_Achr11G11820_001, GSMUA_Achr11G12520_001, GSMUA_Achr11G12850_001, GSMUA_Achr11G14040_001, GSMUA_Achr11G15730_001, GSMUA_Achr11G15740_001, GSMUA_Achr11G16210_001, GSMUA_Achr11G16880_001, GSMUA_Achr11G17250_001, GSMUA_Achr11G18280_001, GSMUA_Achr11G19110_001, GSMUA_Achr11G19550_001, GSMUA_Achr11G19790_001, GSMUA_Achr11G20860_001, GSMUA_Achr11G21490_001, GSMUA_Achr11G22180_001, GSMUA_Achr11G24100_001, GSMUA_Achr11G25240_001, GSMUA_Achr11G25290_001, GSMUA_Achr11G25350_001,
GSMUA_Achr1G00280_001, GSMUA_Achr1G00320_001, GSMUA_Achr1G00890_001, GSMUA_Achr1G01030_001, GSMUA_Achr1G01330_001, GSMUA_Achr1G01630_001, GSMUA_Achr1G02060_001, GSMUA_Achr1G03410_001, GSMUA_Achr1G03560_001, GSMUA_Achr1G04260_001, GSMUA_Achr1G04270_001, GSMUA_Achr1G05640_001, GSMUA_Achr1G05820_001, GSMUA_Achr1G05840_001, GSMUA_Achr1G06980_001, GSMUA_Achr1G07230_001, GSMUA_Achr1G07240_001, GSMUA_Achr1G07580_001, GSMUA_Achr1G08190_001, GSMUA_Achr1G09530_001, GSMUA_Achr1G09540_001, GSMUA_Achr1G09900_001, GSMUA_Achr1G10050_001, GSMUA_Achr1G10350_001, GSMUA_Achr1G10410_001,
GSMUA_Achr1G10510_001, GSMUA_Achr1G10680_001, GSMUA_Achr1G10890_001, GSMUA_Achr1G11660_001, GSMUA_Achr1G12190_001, GSMUA_Achr1G12610_001, GSMUA_Achr1G13540_001, GSMUA_Achr1G13630_001, GSMUA_Achr1G14070_001, GSMUA_Achr1G15360_001, GSMUA_Achr1G15620_001, GSMUA_Achr1G16960_001, GSMUA_Achr1G17580_001, GSMUA_Achr1G17780_001, GSMUA_Achr1G18620_001, GSMUA_Achr1G18980_001, GSMUA_Achr1G19230_001, GSMUA_Achr1G20610_001, GSMUA_Achr1G20772_001, GSMUA_Achr1G21070_001, GSMUA_Achr1G21390_001, GSMUA_Achr1G21900_001, GSMUA_Achr1G22150_001, GSMUA_Achr1G22530_001, GSMUA_Achr1G22910_001,
GSMUA_Achr1G23510_001, GSMUA_Achr1G23730_001, GSMUA_Achr1G23830_001, GSMUA_Achr1G24170_001, GSMUA_Achr1G24590_001, GSMUA_Achr1G25080_001, GSMUA_Achr1G25560_001, GSMUA_Achr1G26040_001, GSMUA_Achr1G26540_001, GSMUA_Achr1G28310_001, GSMUA_Achr2G00360_001, GSMUA_Achr2G01110_001, GSMUA_Achr2G01320_001, GSMUA_Achr2G01790_001, GSMUA_Achr2G02280_001, GSMUA_Achr2G02570_001, GSMUA_Achr2G03630_001, GSMUA_Achr2G04010_001, GSMUA_Achr2G04030_001, GSMUA_Achr2G04110_001, GSMUA_Achr2G04190_001, GSMUA_Achr2G04620_001, GSMUA_Achr2G05050_001, GSMUA_Achr2G05093_001, GSMUA_Achr2G05430_001,
GSMUA_Achr2G06200_001, GSMUA_Achr2G06210_001, GSMUA_Achr2G06580_001, GSMUA_Achr2G06760_001, GSMUA_Achr2G07290_001, GSMUA_Achr2G08190_001, GSMUA_Achr2G08260_001, GSMUA_Achr2G08700_001, GSMUA_Achr2G08780_001, GSMUA_Achr2G08840_001, GSMUA_Achr2G09020_001, GSMUA_Achr2G09310_001, GSMUA_Achr2G10570_001, GSMUA_Achr2G10870_001, GSMUA_Achr2G11030_001, GSMUA_Achr2G11060_001, GSMUA_Achr2G11520_001, GSMUA_Achr2G11680_001, GSMUA_Achr2G11930_001, GSMUA_Achr2G12200_001, GSMUA_Achr2G12450_001, GSMUA_Achr2G12800_001, GSMUA_Achr2G13230_001, GSMUA_Achr2G13890_001, GSMUA_Achr2G15000_001,
GSMUA_Achr2G15550_001, GSMUA_Achr2G16530_001, GSMUA_Achr2G16630_001, GSMUA_Achr2G17120_001, GSMUA_Achr2G17610_001, GSMUA_Achr2G17920_001, GSMUA_Achr2G19010_001, GSMUA_Achr2G19940_001, GSMUA_Achr2G20120_001, GSMUA_Achr2G20130_001, GSMUA_Achr2G22000_001, GSMUA_Achr2G22310_001, GSMUA_Achr2G22630_001, GSMUA_Achr3G00700_001, GSMUA_Achr3G01130_001, GSMUA_Achr3G01240_001, GSMUA_Achr3G01660_001, GSMUA_Achr3G01850_001, GSMUA_Achr3G02280_001, GSMUA_Achr3G02780_001, GSMUA_Achr3G03010_001, GSMUA_Achr3G03120_001, GSMUA_Achr3G04570_001, GSMUA_Achr3G05850_001, GSMUA_Achr3G05890_001,
GSMUA_Achr3G06840_001, GSMUA_Achr3G07190_001, GSMUA_Achr3G07630_001, GSMUA_Achr3G07810_001, GSMUA_Achr3G08390_001, GSMUA_Achr3G08840_001, GSMUA_Achr3G09340_001, GSMUA_Achr3G09860_001, GSMUA_Achr3G10140_001, GSMUA_Achr3G10340_001, GSMUA_Achr3G11000_001, GSMUA_Achr3G11110_001, GSMUA_Achr3G11310_001, GSMUA_Achr3G11480_001, GSMUA_Achr3G11750_001, GSMUA_Achr3G12460_001, GSMUA_Achr3G14300_001, GSMUA_Achr3G14320_001, GSMUA_Achr3G14910_001, GSMUA_Achr3G15180_001, GSMUA_Achr3G15320_001, GSMUA_Achr3G15330_001, GSMUA_Achr3G15490_001, GSMUA_Achr3G15750_001, GSMUA_Achr3G16560_001,
GSMUA_Achr3G18980_001, GSMUA_Achr3G18990_001, GSMUA_Achr3G19320_001, GSMUA_Achr3G19960_001, GSMUA_Achr3G19970_001, GSMUA_Achr3G21180_001, GSMUA_Achr3G21310_001, GSMUA_Achr3G21980_001, GSMUA_Achr3G22710_001, GSMUA_Achr3G23810_001, GSMUA_Achr3G24610_001, GSMUA_Achr3G24630_001, GSMUA_Achr3G25450_001, GSMUA_Achr3G25580_001, GSMUA_Achr3G25640_001, GSMUA_Achr3G25880_001, GSMUA_Achr3G25970_001, GSMUA_Achr3G27260_001, GSMUA_Achr3G28860_001, GSMUA_Achr3G29980_001, GSMUA_Achr3G30190_001, GSMUA_Achr3G30480_001, GSMUA_Achr3G30860_001, GSMUA_Achr3G30870_001, GSMUA_Achr3G30940_001,
GSMUA_Achr3G31410_001, GSMUA_Achr3G31780_001, GSMUA_Achr3G31790_001, GSMUA_Achr3G31912_001, GSMUA_Achr3G32250_001, GSMUA_Achr3G32400_001, GSMUA_Achr3G32460_001, GSMUA_Achr4G00180_001, GSMUA_Achr4G00840_001, GSMUA_Achr4G01040_001, GSMUA_Achr4G01690_001, GSMUA_Achr4G01780_001, GSMUA_Achr4G02210_001, GSMUA_Achr4G02610_001, GSMUA_Achr4G03450_001, GSMUA_Achr4G04590_001, GSMUA_Achr4G05820_001, GSMUA_Achr4G05840_001, GSMUA_Achr4G05850_001, GSMUA_Achr4G06160_001, GSMUA_Achr4G06820_001, GSMUA_Achr4G07570_001, GSMUA_Achr4G08110_001, GSMUA_Achr4G08230_001, GSMUA_Achr4G09780_001,
GSMUA_Achr4G10090_001, GSMUA_Achr4G10400_001, GSMUA_Achr4G10420_001, GSMUA_Achr4G10580_001, GSMUA_Achr4G10630_001, GSMUA_Achr4G10680_001, GSMUA_Achr4G12350_001, GSMUA_Achr4G12450_001, GSMUA_Achr4G12810_001, GSMUA_Achr4G12880_001, GSMUA_Achr4G13500_001, GSMUA_Achr4G13780_001, GSMUA_Achr4G14300_001, GSMUA_Achr4G14900_001, GSMUA_Achr4G15230_001, GSMUA_Achr4G15760_001, GSMUA_Achr4G15950_001, GSMUA_Achr4G16100_001, GSMUA_Achr4G16610_001, GSMUA_Achr4G16690_001, GSMUA_Achr4G17000_001, GSMUA_Achr4G17130_001, GSMUA_Achr4G17180_001, GSMUA_Achr4G17190_001, GSMUA_Achr4G17840_001,
GSMUA_Achr4G20390_001, GSMUA_Achr4G20580_001, GSMUA_Achr4G21150_001, GSMUA_Achr4G21200_001, GSMUA_Achr4G22420_001, GSMUA_Achr4G22510_001, GSMUA_Achr4G22730_001, GSMUA_Achr4G23020_001, GSMUA_Achr4G23110_001, GSMUA_Achr4G24750_001, GSMUA_Achr4G25210_001, GSMUA_Achr4G26782_001, GSMUA_Achr4G27200_001, GSMUA_Achr4G28440_001, GSMUA_Achr4G28680_001, GSMUA_Achr4G28690_001, GSMUA_Achr4G28970_001, GSMUA_Achr4G29380_001, GSMUA_Achr4G30020_001, GSMUA_Achr4G30080_001, GSMUA_Achr4G30522_001, GSMUA_Achr4G30523_001, GSMUA_Achr4G30670_001, GSMUA_Achr4G31020_001, GSMUA_Achr4G31030_001,
GSMUA_Achr4G31300_001, GSMUA_Achr4G32080_001, GSMUA_Achr4G32450_001, GSMUA_Achr4G33040_001, GSMUA_Achr4G33100_001, GSMUA_Achr5G00930_001, GSMUA_Achr5G01010_001, GSMUA_Achr5G01550_001, GSMUA_Achr5G01760_001, GSMUA_Achr5G02120_001, GSMUA_Achr5G02300_001, GSMUA_Achr5G02750_001, GSMUA_Achr5G03300_001, GSMUA_Achr5G03480_001, GSMUA_Achr5G03550_001, GSMUA_Achr5G04730_001, GSMUA_Achr5G05660_001, GSMUA_Achr5G05820_001, GSMUA_Achr5G06670_001, GSMUA_Achr5G07360_001, GSMUA_Achr5G07422_001, GSMUA_Achr5G07430_001, GSMUA_Achr5G07780_001, GSMUA_Achr5G07910_001, GSMUA_Achr5G08160_001,
GSMUA_Achr5G08600_001, GSMUA_Achr5G09210_001, GSMUA_Achr5G09220_001, GSMUA_Achr5G09330_001, GSMUA_Achr5G09660_001, GSMUA_Achr5G09670_001, GSMUA_Achr5G11420_001, GSMUA_Achr5G12100_001, GSMUA_Achr5G12630_001, GSMUA_Achr5G12900_001, GSMUA_Achr5G13470_001, GSMUA_Achr5G13850_001, GSMUA_Achr5G15860_001, GSMUA_Achr5G16180_001, GSMUA_Achr5G16220_001, GSMUA_Achr5G16500_001, GSMUA_Achr5G17600_001, GSMUA_Achr5G19760_001, GSMUA_Achr5G19890_001, GSMUA_Achr5G20010_001, GSMUA_Achr5G20020_001, GSMUA_Achr5G20930_001, GSMUA_Achr5G21010_001, GSMUA_Achr5G21150_001, GSMUA_Achr5G21300_001,
GSMUA_Achr5G21370_001, GSMUA_Achr5G21960_001, GSMUA_Achr5G22270_001, GSMUA_Achr5G23060_001, GSMUA_Achr5G23260_001, GSMUA_Achr5G23270_001, GSMUA_Achr5G24470_001, GSMUA_Achr5G26150_001, GSMUA_Achr5G26300_001, GSMUA_Achr5G27330_001, GSMUA_Achr5G27390_001, GSMUA_Achr5G27400_001, GSMUA_Achr5G28280_001, GSMUA_Achr5G28690_001, GSMUA_Achr5G28830_001, GSMUA_Achr5G28840_001, GSMUA_Achr5G29310_001, GSMUA_Achr6G00170_001, GSMUA_Achr6G00490_001, GSMUA_Achr6G01280_001, GSMUA_Achr6G01630_001, GSMUA_Achr6G02090_001, GSMUA_Achr6G02130_001, GSMUA_Achr6G02900_001, GSMUA_Achr6G02910_001,
GSMUA_Achr6G03190_001, GSMUA_Achr6G03320_001, GSMUA_Achr6G03580_001, GSMUA_Achr6G03980_001, GSMUA_Achr6G04070_001, GSMUA_Achr6G04450_001, GSMUA_Achr6G04470_001, GSMUA_Achr6G04610_001, GSMUA_Achr6G05400_001, GSMUA_Achr6G05730_001, GSMUA_Achr6G06130_001, GSMUA_Achr6G06770_001, GSMUA_Achr6G06870_001, GSMUA_Achr6G07150_001, GSMUA_Achr6G07640_001, GSMUA_Achr6G08493_001, GSMUA_Achr6G08494_001, GSMUA_Achr6G09280_001, GSMUA_Achr6G09890_001, GSMUA_Achr6G10040_001, GSMUA_Achr6G10160_001, GSMUA_Achr6G10190_001, GSMUA_Achr6G10700_001, GSMUA_Achr6G10710_001, GSMUA_Achr6G10720_001,
GSMUA_Achr6G11750_001, GSMUA_Achr6G13180_001, GSMUA_Achr6G13510_001, GSMUA_Achr6G13520_001, GSMUA_Achr6G13880_001, GSMUA_Achr6G14980_001, GSMUA_Achr6G14990_001, GSMUA_Achr6G15080_001, GSMUA_Achr6G15090_001, GSMUA_Achr6G15280_001, GSMUA_Achr6G15290_001, GSMUA_Achr6G15910_001, GSMUA_Achr6G16680_001, GSMUA_Achr6G16690_001, GSMUA_Achr6G17040_001, GSMUA_Achr6G17250_001, GSMUA_Achr6G18080_001, GSMUA_Achr6G18520_001, GSMUA_Achr6G18880_001, GSMUA_Achr6G19410_001, GSMUA_Achr6G21480_001, GSMUA_Achr6G21940_001, GSMUA_Achr6G23520_001, GSMUA_Achr6G24160_001, GSMUA_Achr6G25240_001,
GSMUA_Achr6G25480_001, GSMUA_Achr6G26803_001, GSMUA_Achr6G27020_001, GSMUA_Achr6G27800_001, GSMUA_Achr6G27970_001, GSMUA_Achr6G28200_001, GSMUA_Achr6G28480_001, GSMUA_Achr6G28730_001, GSMUA_Achr6G28970_001, GSMUA_Achr6G29240_001, GSMUA_Achr6G31600_001, GSMUA_Achr6G31990_001, GSMUA_Achr6G32420_001, GSMUA_Achr6G33240_001, GSMUA_Achr6G33340_001, GSMUA_Achr6G33660_001, GSMUA_Achr6G35390_001, GSMUA_Achr6G35400_001, GSMUA_Achr6G35460_001, GSMUA_Achr6G35730_001, GSMUA_Achr6G35750_001, GSMUA_Achr6G35950_001, GSMUA_Achr6G36240_001, GSMUA_Achr6G36340_001, GSMUA_Achr7G01780_001,
GSMUA_Achr7G02750_001, GSMUA_Achr7G03300_001, GSMUA_Achr7G03610_001, GSMUA_Achr7G04540_001, GSMUA_Achr7G04950_001, GSMUA_Achr7G05170_001, GSMUA_Achr7G05310_001, GSMUA_Achr7G05380_001, GSMUA_Achr7G07510_001, GSMUA_Achr7G08440_001, GSMUA_Achr7G08450_001, GSMUA_Achr7G08510_001, GSMUA_Achr7G08810_001, GSMUA_Achr7G09010_001, GSMUA_Achr7G09100_001, GSMUA_Achr7G09150_001, GSMUA_Achr7G09170_001, GSMUA_Achr7G09280_001, GSMUA_Achr7G10990_001, GSMUA_Achr7G11230_001, GSMUA_Achr7G11900_001, GSMUA_Achr7G12290_001, GSMUA_Achr7G13370_001, GSMUA_Achr7G14360_001, GSMUA_Achr7G14420_001,
GSMUA_Achr7G14790_001, GSMUA_Achr7G15290_001, GSMUA_Achr7G15640_001, GSMUA_Achr7G16270_001, GSMUA_Achr7G18240_001, GSMUA_Achr7G18910_001, GSMUA_Achr7G19090_001, GSMUA_Achr7G20450_001, GSMUA_Achr7G20460_001, GSMUA_Achr7G20720_001, GSMUA_Achr7G20770_001, GSMUA_Achr7G21360_001, GSMUA_Achr7G21530_001, GSMUA_Achr7G22060_001, GSMUA_Achr7G22560_001, GSMUA_Achr7G22960_001, GSMUA_Achr7G22970_001, GSMUA_Achr7G23030_001, GSMUA_Achr7G24750_001, GSMUA_Achr7G25100_001, GSMUA_Achr7G26100_001, GSMUA_Achr7G26140_001, GSMUA_Achr7G26300_001, GSMUA_Achr7G27090_001, GSMUA_Achr7G27580_001,
GSMUA_Achr8G00920_001, GSMUA_Achr8G01240_001, GSMUA_Achr8G01300_001, GSMUA_Achr8G01500_001, GSMUA_Achr8G02970_001, GSMUA_Achr8G02980_001, GSMUA_Achr8G03380_001, GSMUA_Achr8G04490_001, GSMUA_Achr8G04810_001, GSMUA_Achr8G04862_001, GSMUA_Achr8G05030_001, GSMUA_Achr8G05060_001, GSMUA_Achr8G05130_001, GSMUA_Achr8G06870_001, GSMUA_Achr8G07440_001, GSMUA_Achr8G07600_001, GSMUA_Achr8G07950_001, GSMUA_Achr8G08210_001, GSMUA_Achr8G08390_001, GSMUA_Achr8G08530_001, GSMUA_Achr8G08840_001, GSMUA_Achr8G09160_001, GSMUA_Achr8G09260_001, GSMUA_Achr8G09910_001, GSMUA_Achr8G10770_001,
GSMUA_Achr8G10820_001, GSMUA_Achr8G10900_001, GSMUA_Achr8G11090_001, GSMUA_Achr8G11450_001, GSMUA_Achr8G11690_001, GSMUA_Achr8G11730_001, GSMUA_Achr8G11780_001, GSMUA_Achr8G13240_001, GSMUA_Achr8G13380_001, GSMUA_Achr8G15270_001, GSMUA_Achr8G16330_001, GSMUA_Achr8G16740_001, GSMUA_Achr8G18050_001, GSMUA_Achr8G18360_001, GSMUA_Achr8G18380_001, GSMUA_Achr8G18580_001, GSMUA_Achr8G19620_001, GSMUA_Achr8G20880_001, GSMUA_Achr8G20930_001, GSMUA_Achr8G20970_001, GSMUA_Achr8G22020_001, GSMUA_Achr8G22070_001, GSMUA_Achr8G22090_001, GSMUA_Achr8G22100_001, GSMUA_Achr8G22230_001,
GSMUA_Achr8G22360_001, GSMUA_Achr8G22480_001, GSMUA_Achr8G23030_001, GSMUA_Achr8G23470_001, GSMUA_Achr8G23850_001, GSMUA_Achr8G24110_001, GSMUA_Achr8G24120_001, GSMUA_Achr8G24270_001, GSMUA_Achr8G25050_001, GSMUA_Achr8G25080_001, GSMUA_Achr8G25090_001, GSMUA_Achr8G25230_001, GSMUA_Achr8G25960_001, GSMUA_Achr8G26060_001, GSMUA_Achr8G26370_001, GSMUA_Achr8G26380_001, GSMUA_Achr8G26490_001, GSMUA_Achr8G26500_001, GSMUA_Achr8G26660_001, GSMUA_Achr8G27400_001, GSMUA_Achr8G27730_001, GSMUA_Achr8G29200_001, GSMUA_Achr8G29790_001, GSMUA_Achr8G29990_001, GSMUA_Achr8G30040_001,
GSMUA_Achr8G30660_001, GSMUA_Achr8G31150_001, GSMUA_Achr8G31390_001, GSMUA_Achr8G32410_001, GSMUA_Achr8G32790_001, GSMUA_Achr8G32870_001, GSMUA_Achr8G33040_001, GSMUA_Achr8G33250_001, GSMUA_Achr8G33550_001, GSMUA_Achr8G33590_001, GSMUA_Achr8G34070_001, GSMUA_Achr8G34080_001, GSMUA_Achr9G00420_001, GSMUA_Achr9G00910_001, GSMUA_Achr9G01110_001, GSMUA_Achr9G01700_001, GSMUA_Achr9G02330_001, GSMUA_Achr9G02720_001, GSMUA_Achr9G02820_001, GSMUA_Achr9G03070_001, GSMUA_Achr9G03420_001, GSMUA_Achr9G03440_001, GSMUA_Achr9G03950_001, GSMUA_Achr9G04010_001, GSMUA_Achr9G04800_001,
GSMUA_Achr9G05670_001, GSMUA_Achr9G06030_001, GSMUA_Achr9G06190_001, GSMUA_Achr9G07200_001, GSMUA_Achr9G07300_001, GSMUA_Achr9G07610_001, GSMUA_Achr9G08490_001, GSMUA_Achr9G08640_001, GSMUA_Achr9G08650_001, GSMUA_Achr9G09070_001, GSMUA_Achr9G09742_001, GSMUA_Achr9G10032_001, GSMUA_Achr9G10860_001, GSMUA_Achr9G11050_001, GSMUA_Achr9G11070_001, GSMUA_Achr9G13280_001, GSMUA_Achr9G13680_001, GSMUA_Achr9G14540_001, GSMUA_Achr9G14580_001, GSMUA_Achr9G18470_001, GSMUA_Achr9G19220_001, GSMUA_Achr9G19572_001, GSMUA_Achr9G19710_001, GSMUA_Achr9G19790_001, GSMUA_Achr9G19880_001,
GSMUA_Achr9G20400_001, GSMUA_Achr9G21490_001, GSMUA_Achr9G22840_001, GSMUA_Achr9G22930_001, GSMUA_Achr9G23550_001, GSMUA_Achr9G23720_001, GSMUA_Achr9G25090_001, GSMUA_Achr9G26190_001, GSMUA_Achr9G26430_001, GSMUA_Achr9G26770_001, GSMUA_Achr9G26810_001, GSMUA_Achr9G26980_001, GSMUA_Achr9G27180_001, GSMUA_Achr9G28200_001, GSMUA_Achr9G28210_001, GSMUA_Achr9G28240_001, GSMUA_Achr9G28360_001, GSMUA_Achr9G29670_001, GSMUA_Achr9G29690_001, GSMUA_Achr9G29980_001, GSMUA_Achr9G30820_001, GSMUA_AchrUn_randomG00410_001, GSMUA_AchrUn_randomG00970_001, GSMUA_AchrUn_randomG01290_001, GSMUA_AchrUn_randomG01600_001,
GSMUA_AchrUn_randomG01830_001, GSMUA_AchrUn_randomG02472_001, GSMUA_AchrUn_randomG03500_001, GSMUA_AchrUn_randomG03570_001, GSMUA_AchrUn_randomG03760_001, GSMUA_AchrUn_randomG04030_001, GSMUA_AchrUn_randomG04620_001, GSMUA_AchrUn_randomG04700_001, GSMUA_AchrUn_randomG04720_001, GSMUA_AchrUn_randomG05230_001, GSMUA_AchrUn_randomG05800_001, GSMUA_AchrUn_randomG06450_001, GSMUA_AchrUn_randomG06860_001, GSMUA_AchrUn_randomG07240_001, GSMUA_AchrUn_randomG07430_001, GSMUA_AchrUn_randomG08750_001, GSMUA_AchrUn_randomG09420_001, GSMUA_AchrUn_randomG10250_001, GSMUA_AchrUn_randomG10780_001, GSMUA_AchrUn_randomG10930_001, GSMUA_AchrUn_randomG11050_001, GSMUA_AchrUn_randomG13240_001, GSMUA_AchrUn_randomG13330_001, GSMUA_AchrUn_randomG14580_001, GSMUA_AchrUn_randomG15130_001,
GSMUA_AchrUn_randomG15970_001, GSMUA_AchrUn_randomG16310_001, GSMUA_AchrUn_randomG16580_001, GSMUA_AchrUn_randomG17770_001, GSMUA_AchrUn_randomG17860_001, GSMUA_AchrUn_randomG18400_001, GSMUA_AchrUn_randomG19742_001, GSMUA_AchrUn_randomG20150_001, GSMUA_AchrUn_randomG20360_001, GSMUA_AchrUn_randomG20410_001, GSMUA_AchrUn_randomG20920_001, GSMUA_AchrUn_randomG22410_001, GSMUA_AchrUn_randomG23890_001, GSMUA_AchrUn_randomG24020_001, GSMUA_AchrUn_randomG24330_001, GSMUA_AchrUn_randomG27030_001
